FMN biosynthesis in Paenibacillus etheri

Class: Cofactor biosynthesis. Proteins placed by automatic annotation (unreviewed entries).

Sub-pathway: FMN from riboflavin (ATP route)
Step 1 of 1: riboflavin kinase (EC 2.7.1.26); FAD synthase (EC 2.7.7.2). Genes: UQ64_12395 (A0A0W1B210)
  riboflavin + ATP = FMN + ADP + H(+) [RHEA:14357]
  FMN + ATP + H(+) = FAD + diphosphate [RHEA:17237]
